Glycogen metabolism in Scaptodrosophila lebanonensis

Class: Glycan biosynthesis. Proteins placed by automatic annotation (unreviewed entries).

Other members. Genes: LOC115627303 (A0A6J2TQ60), LOC115631411 (A0A6J2U607)
